Valine, leucine, and isoleucine metabolism in Meiothermus cerbereus DSM 11376
Subsystem of EMBL GEMs Meiothermus cerbereus DSM 11376, a genome-scale metabolic model of Meiothermus cerbereus DSM 11376. It holds 19 reactions and 16 genes.
The model file names no subsystems; reactions are grouped by the subsystem or pathway that their identifiers have in BiGG, VMH, KEGG or MetaCyc, so a group may be only a fragment of its pathway.

reaction | equation | compartment | EC | gene rule | PMID
3-hydroxyisobutyryl-CoA hydrolase | H2O + (S)-3-Hydroxyisobutyryl-CoA => CoA + H+ + 3-Hydroxy-2-methylpropanoate | cytosol | 3.1.2.4 | - | -
3-hydroxyisobutyrate dehydrogenase | NAD+ + 3-Hydroxy-2-methylpropanoate => H+ + NADH + (S)-Methylmalonate semialdehyde | cytosol | 1.1.1.35 | - | -
Acetolactate synthase | H+ + 2 Pyruvate => (S)-2-Acetolactate + CO2 | cytosol | 2.2.1.6 | WP_027877471.1 and WP_027877472.1 | -
Ketol-acid reductoisomerase (2,3-dihydroxy-3-methylbutanoate) | (R)-2,3-Dihydroxy-3-methylbutanoate + NADP+ <=> (S)-2-Acetolactate + H+ + NADPH | cytosol | 1.1.1.86 | WP_027877473.1 | -
Acyl CoA dehydrogenase  isobutyryl CoA | O2 + 2 Isobutyryl-CoA => 2 H2O + 2 2-Methylprop-2-enoyl-CoA | cytosol | 1.3.99.2 | WP_027878501.1 or WP_036259505.1 | -
Dihydroxy-acid dehydratase (2,3-dihydroxy-3-methylbutanoate) | (R)-2,3-Dihydroxy-3-methylbutanoate => 3-Methyl-2-oxobutanoate + H2O | cytosol | 4.2.1.9 | WP_027877574.1 | -
2-isopropylmalate synthase | 3-Methyl-2-oxobutanoate + Acetyl-CoA + H2O => 3-Carboxy-3-hydroxy-4-methylpentanoate + CoA + H+ | cytosol | 2.3.3.13 | WP_027877474.1 or WP_036259101.1 | -
2-isopropylmalate hydratase | 2-Isopropylmaleate + H2O <=> 3-Carboxy-3-hydroxy-4-methylpentanoate | cytosol | 4.2.1.33 | WP_027877568.1 and WP_027877571.1 | -
Valine transaminase | 2-Oxoglutarate + L-Valine <=> 3-Methyl-2-oxobutanoate + L-Glutamate | cytosol | 2.6.1.6 | WP_027876672.1 or WP_027878072.1 | -
Isoleucine transaminase | 2-Oxoglutarate + L-Isoleucine <=> (S)-3-Methyl-2-oxopentanoate + L-Glutamate | cytosol | 2.6.1.42 | WP_027876672.1 or WP_027878072.1 | -
Leucine transaminase | 2-Oxoglutarate + L-Leucine <=> 4-Methyl-2-oxopentanoate + L-Glutamate | cytosol | 2.6.1.67 | WP_027876672.1 | -
Leucine transaminase (irreversible) | 4-Methyl-2-oxopentanoate + L-Glutamate => 2-Oxoglutarate + L-Leucine | cytosol | 2.6.1.67 | WP_027876672.1 or WP_027878072.1 | -
3-isopropylmalate dehydrogenase | 3-Carboxy-2-hydroxy-4-methylpentanoate + NAD+ => 3-Carboxy-4-methyl-2-oxopentanoate + H+ + NADH | cytosol | 1.1.1.85 | WP_027877572.1 | -
2-Oxo-4-methyl-3-carboxypentanoate decarboxylation | 3-Carboxy-4-methyl-2-oxopentanoate + H+ => 4-Methyl-2-oxopentanoate + CO2 | cytosol | 1.1.1.85 | WP_027877572.1 (can also be spontaneous) | -
3-isopropylmalate dehydratase | 3-Carboxy-2-hydroxy-4-methylpentanoate <=> 2-Isopropylmaleate + H2O | cytosol | 4.2.1.33 | WP_027877568.1 and WP_027877571.1 | -
L-threonine deaminase | L-Threonine => 2-Oxobutanoate + Ammonium | cytosol | 4.3.1.19 | WP_027876450.1 or WP_027877025.1 or WP_027877933.1 | -
2-aceto-2-hydroxybutanoate synthase | 2-Oxobutanoate + H+ + Pyruvate => (S)-2-Aceto-2-hydroxybutanoate + CO2 | cytosol | 2.2.1.6 | WP_027877471.1 and WP_027877472.1 | -
Ketol-acid reductoisomerase (2-Acetolactate) | (S)-2-Aceto-2-hydroxybutanoate + H+ + NADPH <=> (R)-2,3-Dihydroxy-3-methylpentanoate + NADP+ | cytosol | 1.1.1.86 | WP_027877473.1 | -
Dihydroxy-acid dehydratase (2,3-dihydroxy-3-methylpentanoate) | (R)-2,3-Dihydroxy-3-methylpentanoate => (S)-3-Methyl-2-oxopentanoate + H2O | cytosol | 4.2.1.9 | WP_027877574.1 | -